Organism: Mus musculus

Inferred computationally, by protein orthology, from the curated human pathway; names of forms and residue numbers follow that pathway's proteins.

Steps in order:

1. PTK6 binds BCAR1
BCAR1 + p-Y342-Ptk6 -> p-Y342-PTK6:BCAR1
Location: cytosol
Where:
  p-Y342-Ptk6: with O4'-phospho-L-tyrosine at 342
  p-Y342-PTK6:BCAR1 = complex of BCAR1, p-Y342-Ptk6
References, PMID: 22084245
Follows, from another pathway: ERBB2 promotes PTK6 autophosphorylation
Leads to: step 2

2. PTK6 phosphorylates BCAR1
2 ATP + p-Y342-PTK6:BCAR1 -> 2 ADP + p-Y342-Ptk6 + phospho-Bcar1 {O4'-phospho-L-tyrosine at 664, O4'-phospho-L-tyrosine at 165}
Location: cytosol
Enzyme or catalyst: p-Y342-PTK6:BCAR1, protein tyrosine kinase activity (active unit: p-Y342-Ptk6) (EC 2.7.10.2)
References, PMID: 25938342, 22084245

3. PTK6 binds PXN
PXN + p-Y342-Ptk6 -> p-Y342-PTK6:PXN
Location: cytosol
Where:
  p-Y342-PTK6:PXN = complex of PXN, p-Y342-Ptk6
References, PMID: 15572663
Follows, from another pathway: ERBB2 promotes PTK6 autophosphorylation
Leads to: step 4

4. PTK6 phosphorylates PXN
p-Y342-PTK6:PXN + 2 ATP -> 2 ADP + phospho-Pxn {O4'-phospho-L-tyrosine at 31, O4'-phospho-L-tyrosine at 118} + p-Y342-Ptk6
Location: cytosol
Enzyme or catalyst: p-Y342-PTK6:PXN, protein tyrosine kinase activity (active unit: p-Y342-Ptk6) (EC 2.7.10.2)
References, PMID: 15572663
Leads to: step 10

5. PTK6 binds ARHGAP35
p-Y342-Ptk6 + Arhgap35 -> p-Y342-PTK6:ARHGAP35
Location: cytosol
Where:
  p-Y342-PTK6:ARHGAP35 = complex of p-Y342-Ptk6, Arhgap35
References, PMID: 18829532
Follows, from another pathway: ERBB2 promotes PTK6 autophosphorylation
Leads to: step 6

6. PTK6 phosphorylates ARHGAP35
ATP + p-Y342-PTK6:ARHGAP35 -> ADP + p-Y342-Ptk6 + p-Y1105-ARHGAP35 (Arhgap35)
Location: cytosol
Enzyme or catalyst: p-Y342-PTK6:ARHGAP35, protein tyrosine kinase activity (active unit: p-Y342-Ptk6) (EC 2.7.10.2)
Where:
  p-Y1105-ARHGAP35 (Arhgap35): with O4'-phospho-L-tyrosine at 1105
References, PMID: 18829532
Leads to: step 7, step 9

7. ARHGAP35 binds RHOA:GTP
RhoA:GTP [plasma membrane] + p-Y1105-ARHGAP35 (Arhgap35) [cytosol] -> p-Y1105-ARHGAP35:RHOA:GTP [cytosol]
Where:
  RhoA:GTP = complex of Rhoa, GTP
  p-Y1105-ARHGAP35:RHOA:GTP = complex of RhoA:GTP, p-Y1105-ARHGAP35 (Arhgap35)
References, PMID: 16308318, 9407060, 18829532
Leads to: step 8

8. ARHGAP35 stimulates RHOA GTPase activity
p-Y1105-ARHGAP35:RHOA:GTP [cytosol] -> RHOA:GDP [plasma membrane] + Pi [cytosol] + p-Y1105-ARHGAP35 (Arhgap35) [cytosol]
Enzyme or catalyst: p-Y1105-ARHGAP35:RHOA:GTP [cytosol], GTPase activity (active unit: RHOA) (EC 3.6.5.-)
Where:
  RHOA:GDP = complex of GDP, Rhoa
References, PMID: 18829532

9. ARHGAP35 binds RASA1
RASA1 + p-Y1105-ARHGAP35 (Arhgap35) -> p-Y1105-ARHGAP35:RASA1
Location: cytosol
Where:
  p-Y1105-ARHGAP35:RASA1 = complex of RASA1, p-Y1105-ARHGAP35 (Arhgap35)
References, PMID: 18829532

10. Phosphorylated PXN recruits the CRK complex
phospho-Pxn {O4'-phospho-L-tyrosine at 31, O4'-phospho-L-tyrosine at 118} + CRK:DOCK180:ELMO1,ELMO2 -> p-Y31,Y118-PXN:CRK:DOCK180:ELMO1,ELMO2
Location: cytosol
Where:
  CRK:DOCK180:ELMO1,ELMO2 = complex of CRK, DOCK1, ELMO1,ELMO2
  ELMO1,ELMO2 = any of ELMO1, ELMO2
  p-Y31,Y118-PXN:CRK:DOCK180:ELMO1,ELMO2 = complex of phospho-Pxn {O4'-phospho-L-tyrosine at 31, O4'-phospho-L-tyrosine at 118}, CRK:DOCK180:ELMO1,ELMO2
References, PMID: 15572663
Leads to: step 11

11. Activation of RAC1 by the PXN:CRK complex
GTP [cytosol] + RAC1:GDP [plasma membrane] -> Rac1:GTP [plasma membrane] + GDP [cytosol]
Enzyme or catalyst: p-Y31,Y118-PXN:CRK:DOCK180:ELMO1,ELMO2 [cytosol], guanyl-nucleotide exchange factor activity
Where:
  RAC1:GDP = complex of GDP, Rac1
  Rac1:GTP = complex of GTP, Rac1
References, PMID: 15572663
Leads on, in another pathway, to: RHOA,RHOB,RHOC,RAC1:GTP:PKN1,2,3 binds PDPK1:PIP3; RAC1 and CDC42 activate PAK2; RAC1:GTP and PIP3 bind WAVE Regulatory Complex (WRC); RAC1 and CDC42 activate PAK3; GTP-bound RAC1 and CDC42 bind IQGAPs; Activated RHOA, RHOG, RAC1 and CDC42 bind KTN1 (kinectin); Activation of PAKs by RAC1 and CDC42

12. RASA1 binds RAS:GTP
p21 RAS:GTP [plasma membrane] + RASA1 [cytosol] -> p21 RAS:GTP:RASA1 [plasma membrane]
Where:
  p21 RAS:GTP = complex of mature p21 RAS, GTP
  mature p21 RAS = any of S-Farn-Me-PalmS KRAS4A (Kras), S-Farn-Me PalmS NRAS (Nras), S-Farn-Me-2xPalmS HRAS (Hras), S-Farn-Me KRAS4B (Kras)
  S-Farn-Me-PalmS KRAS4A (Kras): with S-farnesyl-L-cysteine methyl ester at 186, S-palmitoyl-L-cysteine at 180
  S-Farn-Me PalmS NRAS (Nras): with S-farnesyl-L-cysteine methyl ester at 186, S-palmitoyl-L-cysteine at 181
  S-Farn-Me-2xPalmS HRAS (Hras): with S-farnesyl-L-cysteine methyl ester at 186, S-palmitoyl-L-cysteine at 181, S-palmitoyl-L-cysteine at 184
  S-Farn-Me KRAS4B (Kras): with S-farnesyl-L-cysteine methyl ester at 185
  p21 RAS:GTP:RASA1 = complex of p21 RAS:GTP, RASA1
References, PMID: 12787671, 23443682, 9302992, 9219684
Leads to: step 13

13. RASA1 stimulates RAS GTPase activity
p21 RAS:GTP:RASA1 [plasma membrane] -> p21 RAS:GDP [plasma membrane] + RASA1 [cytosol]
Enzyme or catalyst: p21 RAS:GTP:RASA1 [plasma membrane], GTPase activity (active unit: RASA1) (EC 3.6.5.-)
Negative regulators: p-Y1105-ARHGAP35:RASA1 [cytosol]
Where:
  p21 RAS:GDP = complex of mature p21 RAS, GDP
References, PMID: 23443682

Members (14): Arhgap35, Bcar1, Crk, Dock1, Elmo1, Elmo2, Hras, Kras, Nras, Ptk6, Pxn, Rac1, Rasa1, Rhoa

Pathway: PTK6 Regulates RHO GTPases, RAS GTPase and MAP kinases
Reactome R-MMU-8849471

Parent pathway: Signaling by PTK6

References, PMID: 15572663, 17483331, 18829532, 22084245